Arginine and proline metabolism in Photobacterium halotolerans DSM 18316
Subsystem of EMBL GEMs Photobacterium halotolerans DSM 18316, a genome-scale metabolic model of Photobacterium halotolerans DSM 18316. It holds 32 reactions and 35 genes.
The model file names no subsystems; reactions are grouped by the subsystem or pathway that their identifiers have in BiGG, VMH, KEGG or MetaCyc, so a group may be only a fragment of its pathway.

1. 4-aminobutyrate transaminase, EC 2.6.1.19
   4-Aminobutanoate + 2-Oxoglutarate -> L-Glutamate + Succinic semialdehyde  (cytosol)
   Genes: WP_027251158.1 or WP_051288053.1

2. N-acetylglutamate synthase, EC 2.3.1.1
   Acetyl-CoA + L-Glutamate -> N-Acetyl-L-glutamate + Coenzyme A + H+  (cytosol)
   Genes: WP_027250701.1 or WP_027251519.1 or WP_027251636.1

3. Acetylglutamate kinase, EC 2.7.2.8
   N-Acetyl-L-glutamate + ATP -> N-Acetyl-L-glutamyl 5-phosphate + ADP  (cytosol)
   Genes: WP_027250624.1

4. N-acetyl-g-glutamyl-phosphate reductase, EC 1.2.1.38
   N-Acetyl-L-glutamate 5-semialdehyde + Nicotinamide adenine dinucleotide phosphate + Phosphate <-> N-Acetyl-L-glutamyl 5-phosphate + H+ + Nicotinamide adenine dinucleotide phosphate - reduced  (cytosol)
   Genes: WP_027250623.1

5. Acetylornithine transaminase, EC 2.6.1.11
   N2-Acetyl-L-ornithine + 2-Oxoglutarate <-> N-Acetyl-L-glutamate 5-semialdehyde + L-Glutamate  (cytosol)
   Genes: WP_027250645.1

6. Glutamate 5-kinase, EC 2.7.2.11
   ATP + L-Glutamate -> ADP + L-Glutamate 5-phosphate  (cytosol)
   Genes: WP_036760075.1

7. Glutamate-5-semialdehyde dehydrogenase, EC 1.2.1.41
   L-Glutamate 5-phosphate + H+ + Nicotinamide adenine dinucleotide phosphate - reduced -> L-Glutamate 5-semialdehyde + Nicotinamide adenine dinucleotide phosphate + Phosphate  (cytosol)
   Genes: WP_027253878.1

8. L-glutamate 5-semialdehyde dehydratase (spontaneous)
   L-Glutamate 5-semialdehyde -> 1-Pyrroline-5-carboxylate + H+ + H2O  (cytosol)
   Genes: none (spontaneous)

9. 1-pyrroline-5-carboxylate dehydrogenase, EC 1.5.1.12
   1-Pyrroline-5-carboxylate + 2 H2O + Nicotinamide adenine dinucleotide -> L-Glutamate + H+ + Nicotinamide adenine dinucleotide - reduced  (cytosol)
   Genes: WP_027251424.1 or WP_027251425.1

10. Pyrroline-5-carboxylate reductase, EC 1.5.1.2
   1-Pyrroline-5-carboxylate + 2 H+ + Nicotinamide adenine dinucleotide phosphate - reduced -> Nicotinamide adenine dinucleotide phosphate + L-Proline  (cytosol)
   Genes: WP_027253611.1

11. Proline dehydrogenase, EC 1.5.99.8
   Flavin adenine dinucleotide oxidized + L-Proline -> 1-Pyrroline-5-carboxylate + Flavin adenine dinucleotide reduced + H+  (cytosol)
   Genes: WP_027251424.1

12. Gamma-hydroxybutyrate dehydrogenase (NADH), EC 1.1.1.61
   H+ + Nicotinamide adenine dinucleotide - reduced + Succinic semialdehyde <-> Gamma-hydroxybutyrate + Nicotinamide adenine dinucleotide  (cytosol)
   Genes: WP_081669354.1

13. Succinate-semialdehyde dehydrogenase (NAD), EC 1.2.1.24
   H2O + Nicotinamide adenine dinucleotide + Succinic semialdehyde -> 2 H+ + Nicotinamide adenine dinucleotide - reduced + Succinate  (cytosol)
   Genes: WP_027250691.1 or WP_027251157.1 or WP_027254161.1 or WP_081669354.1

14. Succinate-semialdehyde dehydrogenase (NADP), EC 1.2.1.79
   H2O + Nicotinamide adenine dinucleotide phosphate + Succinic semialdehyde -> 2 H+ + Nicotinamide adenine dinucleotide phosphate - reduced + Succinate  (cytosol)
   Genes: WP_027250691.1 or WP_027251157.1 or WP_027254161.1

15. Acetylornithine deacetylase, EC 3.5.1.16
   N2-Acetyl-L-ornithine + H2O -> Acetate + Ornithine  (cytosol)

16. Ornithine carbamoyltransferase, EC 2.1.3.3
   Carbamoyl phosphate + Ornithine <-> L-Citrulline + H+ + Phosphate  (cytosol)
   Genes: WP_027251906.1

17. Argininosuccinate synthase, EC 6.3.4.5
   L-Aspartate + ATP + L-Citrulline -> AMP + N(omega)-(L-Arginino)succinate + H+ + Diphosphate  (cytosol)
   Genes: WP_027250625.1 or WP_027250626.1

18. Argininosuccinate lyase, EC 4.3.2.1
   N(omega)-(L-Arginino)succinate <-> L-Arginine + Fumarate  (cytosol)
   Genes: WP_027250626.1

19. Arginine decarboxylase, EC 4.1.1.19
   L-Arginine + H+ -> Agmatine + CO2  (cytosol)
   Genes: WP_027251442.1

20. Agmatinase, EC 3.5.3.11
   Agmatine + H2O -> Putrescine + Urea  (cytosol)

21. Putrescine Transaminase, EC 2.6.1.82
   2-Oxoglutarate + Putrescine -> 4-Aminobutanal + L-Glutamate  (cytosol)

22. Arginine succinyltransferase, EC 2.3.1.109
   L-Arginine + Succinyl-CoA -> Coenzyme A + H+ + N2-Succinyl-L-arginine  (cytosol)
   Genes: WP_027250646.1

23. Succinylarginine dihydrolase, EC 3.5.3.23
   2 H+ + 2 H2O + N2-Succinyl-L-arginine -> CO2 + 2 Ammonium + N2-Succinyl-L-ornithine  (cytosol)
   Genes: WP_027250645.1 or WP_027254213.1

24. Succinylornithine transaminase, EC 2.6.1.81
   2-Oxoglutarate + N2-Succinyl-L-ornithine -> L-Glutamate + N2-Succinyl-L-glutamate 5-semialdehyde  (cytosol)
   Genes: WP_027250645.1

25. Succinylglutamic semialdehyde dehydrogenase, EC 1.2.1.71
   H2O + Nicotinamide adenine dinucleotide + N2-Succinyl-L-glutamate 5-semialdehyde -> 2 H+ + Nicotinamide adenine dinucleotide - reduced + N2-Succinyl-L-glutamate  (cytosol)
   Genes: WP_027250647.1

26. Succinylglutamate desuccinylase, EC 3.5.1.96
   H2O + N2-Succinyl-L-glutamate -> L-Glutamate + Succinate  (cytosol)
   Genes: WP_036759427.1

27. Ornithine cyclodeaminase, EC 4.3.1.12
   Ornithine -> Ammonium + L-Proline  (cytosol)
   Genes: WP_027252132.1 or WP_051288353.1

28. Ornithine Decarboxylase, EC 4.1.1.17
   H+ + Ornithine -> CO2 + Putrescine  (cytosol)
   Genes: WP_027251197.1 or WP_027251442.1

29. Aminopeptidase (pro-gly)
   H2O + L-Prolinylglycine -> Glycine + L-Proline  (cytosol)
   Genes: WP_027251897.1 or WP_027252198.1 or WP_027252956.1 or WP_027253871.1

30. Carbamoyl-phosphate synthase (glutamine-hydrolysing), EC 6.3.5.5
   2 ATP + L-Glutamine + H2O + Bicarbonate -> 2 ADP + Carbamoyl phosphate + L-Glutamate + 2 H+ + Phosphate  (cytosol)
   Genes: WP_027253079.1 or WP_027253080.1 or (WP_027253079.1 and WP_027253080.1)

31. Glutathionylspermidine amidase, EC 3.5.1.-, 3.5.1.78
   Glutathionylspermidine + H2O -> Reduced glutathione + Spermidine  (cytosol)
   Genes: WP_027251233.1

32. Glutathionylspermidine synthetase, EC 6.3.1.8, 6.3.1.9
   ATP + Reduced glutathione + Spermidine -> ADP + Glutathionylspermidine + H+ + Phosphate  (cytosol)
   Genes: WP_027251233.1

Genes: WP_027251158.1, WP_051288053.1, WP_027250624.1, WP_027250701.1, WP_027251519.1, WP_027251636.1, WP_027250645.1, WP_027250623.1, WP_027251897.1, WP_027252198.1, WP_027252956.1, WP_027253871.1, WP_027251442.1, WP_027250626.1, WP_027250625.1, WP_027250646.1, WP_027253079.1, WP_027253080.1, WP_027253878.1, WP_081669354.1, WP_036760075.1, WP_027251233.1, WP_027251906.1, WP_027252132.1, WP_051288353.1, WP_027251197.1, WP_027251424.1, WP_027251425.1, WP_027253611.1, WP_027254213.1, WP_036759427.1, WP_027250647.1, WP_027250691.1, WP_027251157.1, WP_027254161.1